Carbohydrate-active enzymes of one genome, by CAZy family (locus or protein name [GenBank protein]).
Glycoside Hydrolases (GH) in 56 proteins; GlycosylTransferases (GT) in 25 proteins; Polysaccharide Lyases (PL) in 2 proteins; Carbohydrate Esterases (CE) in 3 proteins; Auxiliary Activitys (AA) in 2 proteins; Carbohydrate-Binding Modules (CBM) in 9 proteins

GH1
  EFD32_2165 [AFO45047.1]
  EFD32_0211 [AFO43103.1]
  EFD32_1345 [AFO44231.1]
  EFD32_0429 [AFO43319.1]
  EFD32_0230 [AFO43122.1]
  EFD32_1044 [AFO43934.1]
  EFD32_0833 [AFO43723.1]
  EFD32_0013 (probable fragment) [AFO42907.1]
  EFD32_0212 [AFO43104.1]
GH2
  EFD32_2328 [AFO45210.1]
GH3
  EFD32_1039 [AFO43929.1]
GH4
  EFD32_1224 [AFO44112.1]
GH13
  EFD32_1162 [AFO44050.1]
  EFD32_1161 [AFO44049.1]
  EFD32_1341 [AFO44227.1]
GH18
  EFD32_2468 [AFO45350.1]
  EFD32_0296 [AFO43188.1]
GH18+GH20
  EFD32_0106 [AFO42998.1]
GH23
  EFD32_1265 [AFO44153.1]
  EFD32_1946 [AFO44830.1]
  EFD32_pB0045 [AFO45829.1]
GH25
  EFD32_1765 [AFO44651.1]
GH25+CBM50+CBM50
  EFD32_0291 (Gp55) [AFO43183.1]
  EFD32_2411 [AFO45293.1]
  EFD32_1648 [AFO44534.1]
GH32
  EFD32_1342 [AFO44228.1]
GH35
  EFD32_1535 [AFO44421.1]
  EFD32_0624 [AFO43514.1]
GH38
  EFD32_1441 [AFO44327.1]
GH63
  EFD32_0067 [AFO42961.1]
GH65
  EFD32_2733 [AFO45613.1]
  EFD32_0768 [AFO43658.1]
GH73
  EFD32_1989 [AFO44873.1]
  EFD32_1963 [AFO44847.1]
  EFD32_pB0026 [AFO45810.1]
  EFD32_0194 [AFO43086.1]
  EFD32_1551 (fragment) [AFO44437.1]
GH73+CBM50
  EFD32_1326 [AFO44212.1]
GH73+CBM50+CBM50
  EFD32_2191 [AFO45073.1]
GH73+CBM50+CBM50+CBM50+CBM50+CBM50+CBM50
  EFD32_0610 [AFO43500.1]
GH88
  EFD32_1823 [AFO44709.1]
  EFD32_0623 [AFO43513.1]
GH92
  EFD32_1804 [AFO44690.1]
GH94
  EFD32_1040 [AFO43930.1]
GH101
  EFD32_1530 [AFO44416.1]
GH105
  EFD32_0359 [AFO43251.1]
GH125
  EFD32_1442 [AFO44328.1]
GH126
  EFD32_0695 [AFO43585.1]
GH136
  EFD32_1817 [AFO44703.1]
GH154
  EFD32_1824 [AFO44710.1]
  EFD32_0621 [AFO43511.1]
GH170
  EFD32_2054 [AFO44936.1]
  EFD32_1279 [AFO44167.1]
  EFD32_0651 [AFO43541.1]
GT2
  EFD32_1783 [AFO44669.1]
  EFD32_2081 [AFO44963.1]
  EFD32_1773 [AFO44659.1]
  EFD32_0699 [AFO43589.1]
  EFD32_1778 [AFO44664.1]
  EFD32_2511 [AFO45393.1]
  EFD32_1768 [AFO44654.1]
  EFD32_1785 [AFO44671.1]
  EFD32_1761 [AFO44647.1]
GT2+GT2
  EFD32_1772 [AFO44658.1]
GT4
  EFD32_2495 [AFO45377.1]
  EFD32_2494 [AFO45376.1]
  EFD32_1892 [AFO44776.1]
  EFD32_1896 (fragment) [AFO44780.1]
GT8
  EFD32_1540 [AFO44426.1]
  EFD32_1541 [AFO44427.1]
GT28
  EFD32_0808 [AFO43698.1]
GT51
  EFD32_1472 [AFO44358.1]
  EFD32_0499 [AFO43389.1]
  EFD32_0956 [AFO43846.1]
GT119
  EFD32_2074 [AFO44956.1]
  EFD32_1102 [AFO43992.1]
  EFD32_2109 [AFO44991.1]
  EFD32_1103 [AFO43993.1]
GTnc
  EFD32_1784 [AFO44670.1]
PL8
  EFD32_0629 [AFO43519.1]
CE7
  EFD32_1037 (fragment) [AFO43927.1]
CE9
  EFD32_2625 (Naga_1) [AFO45507.1]
  EFD32_1120 [AFO44010.1]
AA10
  EFD32_0297 [AFO43189.1]
  EFD32_2797 [AFO45677.1]
CBM32+PL8
  EFD32_2606 [AFO45488.1]
CBM34+GH13
  EFD32_1160 [AFO44048.1]
CBM50
  EFD32_0374 [AFO43266.1]

Together, these records describe Enterococcus faecalis D32.